Chondroitin sulfate biosynthesis in Drosophila sechellia

Class: Glycan metabolism. Proteins placed by automatic annotation (unreviewed entries).

Member: protein xylosyltransferase (EC 2.4.2.26). Genes: xt (Q2KT99)
  L-seryl-[protein] + UDP-alpha-D-xylose = 3-O-(beta-D-xylosyl)-L-seryl-[protein] + UDP + H(+) [RHEA:50192]
Other members. Genes: Dsec\oxt (Dsec_GM14129, B4HW66)
